Malonyl-CoA biosynthesis in Faucicola atlantae

Class: Lipid metabolism. Proteins placed by automatic annotation (unreviewed entries).

Sub-pathway: malonyl-CoA from acetyl-CoA
Step 1 of 1: biotin carboxylase (EC 6.3.4.14). Genes: A9306_03905 (A0A1B8QKF1), A9306_02880 (A0A1B8QLE2)
  N(6)-biotinyl-L-lysyl-[protein] + hydrogencarbonate + ATP = N(6)-carboxybiotinyl-L-lysyl-[protein] + ADP + phosphate + H(+) [RHEA:13501]
Step 1 of 1: acetyl-CoA carboxytransferase (EC 2.1.3.15). Genes: accD (A9306_01390, A0A1B8QA07), accA (A9306_09880, A0A1B8QBM0)
  N(6)-carboxybiotinyl-L-lysyl-[protein] + acetyl-CoA = N(6)-biotinyl-L-lysyl-[protein] + malonyl-CoA [RHEA:54728]
